Organism: Streptomyces nymphaeiformis. Proteins placed by automatic annotation (unreviewed entries).

Member: enoyl-[acyl-carrier-protein] reductase (NADH) (EC 1.3.1.9). Genes: GGE06_001178 (A0A7W7TVS7), GGE06_006104 (A0A7W7U570)
  a 2,3-saturated acyl-[ACP] + NAD(+) = a (2E)-enoyl-[ACP] + NADH + H(+) [RHEA:10240]

Pathway: mycolic acid biosynthesis (lipid metabolism) in Streptomyces nymphaeiformis.
